Organism: Malus domestica
Source: MapMan bin assignment (PLAZA 5.0)

Genes assigned to this bin (2):
- MD07G1119500
- MD02G1207200

MapMan bin: Photosynthesis > calvin cycle > transketolase
Identifier: 1.2.7
Parent bin: Photosynthesis > calvin cycle
